EMBL GEMs Desulfovibrio fructosivorans JJ: Nucleotide Metabolism
Organism: Desulfovibrio fructosivorans JJ
5 reactions and 5 genes.
The model file names no subsystems; reactions are grouped by the subsystem or pathway that their identifiers have in BiGG, VMH, KEGG or MetaCyc, so a group may be only a fragment of its pathway.

- AMP + Inorganic triphosphate <-> ADP + Diphosphate in the cytosol. Adenylate kinase (Inorganic triphosphate) (EC 2.7.4.3), encoded by WP_005996472.1.
- CMP + H+ + H2O -> Ammonium + UMP in the cytosol. CMP deaminase (EC 3.5.4.12), encoded by WP_005990816.1.
- ATP + Ammonium + UTP -> ADP + CTP + 2 H+ + Phosphate in the cytosol. CTP synthase  NH3 (EC 6.3.4.2), encoded by WP_005989925.1.
- NADP+ -> NMN + 3',5'-cyclic adenosine monophosphate-2'-phosphate in the cytosol. Nicotinamide adenine dinucleotide phosphate cyclase, encoded by WP_005990634.1 or WP_005995269.1.
- H2O + 3',5'-cyclic adenosine monophosphate-2'-phosphate -> CAMP + H+ + Phosphate in the cytosol. 3',5'-cyclic adenylate-2'-phosphate 2'-phosphatase, no gene assigned.

Genes: WP_005996472.1, WP_005990816.1, WP_005989925.1, WP_005990634.1, WP_005995269.1